Organism: Longilinea arvoryzae. Proteins placed by automatic annotation (unreviewed entries).

Sub-pathway: dUMP from dCTP (dUTP route)
Step 1 of 2: dCTP deaminase (EC 3.5.4.13). Genes: dcd (LARV_01912, A0A0S7BHS6)
  dCTP + H2O + H(+) = dUTP + NH4(+) [RHEA:22680]

Pathway: dUMP biosynthesis (pyrimidine metabolism) in Longilinea arvoryzae.
